3-deoxy-D-manno-octulosonate biosynthesis in Sulfidibacter corallicola

Class: Carbohydrate biosynthesis. Proteins placed by automatic annotation (unreviewed entries).

Sub-pathway: 3-deoxy-D-manno-octulosonate from D-ribulose 5-phosphate
Step 2 of 3: 3-deoxy-8-phosphooctulonate synthase (EC 2.5.1.55). Genes: kdsA (J3U87_05885, A0A8A4TZQ8)
  D-arabinose 5-phosphate + phosphoenolpyruvate + H2O = 3-deoxy-alpha-D-manno-2-octulosonate-8-phosphate + phosphate [RHEA:14053]
